MapMan bin: RNA biosynthesis > DNA-dependent RNA polymerase (Pol) complexes > Pol I-V shared regulatory components > subunit 4
Species: Hordeum vulgare
Database: MapMan bin assignment (PLAZA 5.0)
Identifier: 15.1.6.2
Parent bin: RNA biosynthesis > DNA-dependent RNA polymerase (Pol) complexes > Pol I-V shared regulatory components

Genes assigned to this bin (3):
- Horvu_MOREX_6H01G071900
- Horvu_MOREX_6H01G054200
- Horvu_MOREX_6H01G441800
